Urea cycle in Trichophyton rubrum CBS 118892

Class: Nitrogen metabolism. Proteins placed by automatic annotation (unreviewed entries).

Sub-pathway: L-ornithine and urea from L-arginine
Step 1 of 1: arginase (EC 3.5.3.1). Genes: TERG_06707 (F2SVY6)
  L-arginine + H2O = urea + L-ornithine [RHEA:20569]
